A KEGG organism pathway
Organism: Nocardiopsis gilva (Prokaryotes > Bacteria > Actinomycetota > Nocardiopsis)
Projected from a reference pathway through KEGG orthologs, so not all of it need apply to this organism.

Reaction sequence 1 (genes listed for only part of it):
(1) L-Lysine => 5-Aminopentanamide. L-Lysine + Oxygen <=> 5-Aminopentanamide + CO2 + H2O (R00449, EC 1.13.12.2). Catalysed by lysine 2-monooxygenase: CDO52_09335.
(2) 5-Aminopentanamide => 5-Aminopentanoate. 5-Aminopentanamide + H2O <=> 5-Aminopentanoate + Ammonia (R02273, EC 3.5.1.30). Catalysed by 5-aminopentanamidase: CDO52_09330.
(3) 5-Aminopentanoate <=> 5-Oxopentanoate. 5-Aminopentanoate + 2-Oxoglutarate <=> 5-Oxopentanoate + L-Glutamate (R02274, EC 2.6.1.48). Catalysed by 4-aminobutyrate aminotransferase / (S)-3-amino-2-methylpropionate transaminase / 5-aminovalerate transaminase: gabT (CDO52_09015).
(4) 5-Oxopentanoate <=> Glutarate. 5-Oxopentanoate + NAD+ + H2O <=> Glutarate + NADH + H+ (R02401, EC 1.2.1.20). Catalysed by succinate-semialdehyde dehydrogenase / glutarate-semialdehyde dehydrogenase: gabD2 (CDO52_24890), CDO52_01405.
(5) Glutarate + 2-Oxoglutarate => (S)-2-Hydroxyglutarate + Succinate. Reaction R12216. No gene is listed for this step.
(6) (S)-2-Hydroxyglutarate => 2-Oxoglutarate. (S)-2-Hydroxyglutarate + Quinone <=> 2-Oxoglutarate + Hydroquinone (R12217, EC 1.1.5.13). Catalysed by (S)-2-hydroxyglutarate dehydrogenase: CDO52_19050.
(7) From the product of step 4: Glutarate => Glutaryl-CoA. Reaction R13035. No gene is listed for this step.
(8) Glutaryl-CoA => Crotonoyl-CoA. Glutaryl-CoA + Electron-transferring flavoprotein <=> Crotonoyl-CoA + Reduced electron-transferring flavoprotein + CO2 (R02488, EC 1.3.8.6). Catalysed by glutaryl-CoA dehydrogenase: CDO52_01715, CDO52_11855.
(9) Crotonoyl-CoA => (S)-3-Hydroxybutanoyl-CoA. (S)-3-Hydroxybutanoyl-CoA <=> Crotonoyl-CoA + H2O (R03026, EC 4.2.1.17). Catalysed by enoyl-CoA hydratase: CDO52_22630; 3-hydroxyacyl-CoA dehydrogenase / enoyl-CoA hydratase / 3-hydroxybutyryl-CoA epimerase: CDO52_07320.
(10) (S)-3-Hydroxybutanoyl-CoA <=> Acetoacetyl-CoA. (S)-3-Hydroxybutanoyl-CoA + NAD+ <=> Acetoacetyl-CoA + NADH + H+ (R01975, EC 1.1.1.35). Catalysed by 3-hydroxyacyl-CoA dehydrogenase / enoyl-CoA hydratase / 3-hydroxybutyryl-CoA epimerase: CDO52_07320.
(11) Acetoacetyl-CoA => Acetyl-CoA. 2 Acetyl-CoA <=> CoA + Acetoacetyl-CoA (R00238, EC 2.3.1.9). Catalysed by acetyl-CoA C-acetyltransferase: CDO52_10805, CDO52_06585, CDO52_22765, CDO52_23030, CDO52_05245.

Further reactions:
* L-2-Aminoadipate 6-semialdehyde <=> L-2-Aminoadipate (R13037). Catalysed by L-aminoadipate-semialdehyde dehydrogenase: CDO52_17300.
* Enzyme N6-(dihydrolipoyl)lysine => Enzyme N6-(lipoyl)lysine. Enzyme N6-(dihydrolipoyl)lysine + NAD+ <=> Enzyme N6-(lipoyl)lysine + NADH + H+ (R07618, EC 1.8.1.4). Catalysed by dihydrolipoyl dehydrogenase: lpdA (CDO52_11360), lpdA (CDO52_03310).
* 4-Trimethylammoniobutanal => 4-Trimethylammoniobutanoate. 4-Trimethylammoniobutanal + NAD+ + H2O <=> 4-Trimethylammoniobutanoate + NADH + H+ (R03283, EC 1.2.1.3). Catalysed by aldehyde dehydrogenase (NAD+): CDO52_20410, CDO52_12240, CDO52_21160, CDO52_09380.

This pathway is Lysine degradation - Nocardiopsis gilva.
KEGG pathway ngv00310
Class: Metabolism > Amino acid metabolism
